Formaldehyde assimilation via RuMP pathway in Pseudarthrobacter enclensis

Class: One-carbon metabolism. Proteins placed by automatic annotation (unreviewed entries).

Sub-pathway: D-fructose 6-phosphate from D-ribulose 5-phosphate and formaldehyde
Step 1 of 2: 3-hexulose-6-phosphate synthase (EC 4.1.2.43). Genes: AS031_09110 (A0A0V8IQG6)
  D-ribulose 5-phosphate + formaldehyde = D-arabino-hex-3-ulose 6-phosphate [RHEA:25201]
